Organism: Solanum lycopersicum
Source: MapMan bin assignment (MapMan store resource 539)

Genes assigned to this bin (1):
- LOC101249010 (uncharacterized LOC101249010)

MapMan bin: Cell division > DNA replication > initiation > auxiliary factor (CDC45)
Identifier: 13.1.2.1
Parent bin: Cell division > DNA replication > initiation
